alpha-Linolenic acid metabolism - Wielerella bovis
KEGG pathway wbo00592
Organism: Wielerella bovis (Prokaryotes > Bacteria > Betaproteobacteria > Wielerella)
Derived from the reference map by orthology, which does not show that the pathway is active here.
Class: Metabolism > Lipid metabolism

Reactions
* Phosphatidylcholine => (9Z,12Z,15Z)-Octadecatrienoic acid. Phosphatidylcholine + H2O <=> 1-Acyl-sn-glycero-3-phosphocholine + (9Z,12Z,15Z)-Octadecatrienoic acid (R07859, EC 3.1.1.4). Catalysed by phospholipase A1/A2: MIS45_04025.
* Phosphatidylcholine => (9Z,12Z,15Z)-Octadecatrienoic acid. Phosphatidylcholine + H2O <=> 2-Acyl-sn-glycero-3-phosphocholine + (9Z,12Z,15Z)-Octadecatrienoic acid (R07860, EC 3.1.1.32). Catalysed by phospholipase A1/A2: MIS45_04025.
